# Tryptophan metabolism - Mycobacterium sp. MCS
KEGG pathway mmc00380
Organism: Mycobacterium sp. MCS (Prokaryotes > Bacteria > Actinomycetota > Mycobacterium)
Projected from a reference pathway through KEGG orthologs, so not all of it need apply to this organism.
Class: Metabolism > Amino acid metabolism

## Reactions
  3-Hydroxyanthranilate => Cinnavalininate. 2 3-Hydroxyanthranilate + 4 Oxygen <=> Cinnavalininate + 2 Superoxide + 2 Hydrogen peroxide + 2 H+ (R02670, EC 1.11.1.21, 1.11.1.6). Catalysed by catalase: Mmcs_5060; catalase-peroxidase: Mmcs_2682.
  Indole-3-acetaldehyde => Indole-3-acetate. Indole-3-acetaldehyde + NAD+ + H2O <=> Indole-3-acetate + NADH + H+ (R02678, EC 1.2.1.3). Catalysed by aldehyde dehydrogenase (NAD+): Mmcs_4578, Mmcs_0090, Mmcs_4395, Mmcs_0217, Mmcs_0307, Mmcs_1781, Mmcs_2542, Mmcs_2008, Mmcs_3676.
  (Indol-3-yl)acetamide => Indole-3-acetate. (Indol-3-yl)acetamide + H2O <=> Indole-3-acetate + Ammonia (R03096, EC 3.5.1.4). Catalysed by amidase: Mmcs_1995, Mmcs_2705, Mmcs_5150, Mmcs_3451, Mmcs_5293.
  3-Hydroxykynurenamine => 4,8-Dihydroxyquinoline. 3-Hydroxykynurenamine + Oxygen <=> 4,8-Dihydroxyquinoline + Ammonia + Hydrogen peroxide (R04907, EC 1.4.3.4). Catalysed by monoamine oxidase: Mmcs_1556.
  2-Oxoadipate => Glutaryl-CoA. 2-Oxoadipate + CoA + NAD+ <=> Glutaryl-CoA + CO2 + NADH + H+ (R01933, EC 1.2.1.-). Catalysed by dihydrolipoyl dehydrogenase: Mmcs_0631.
  Glutaryl-CoA => Crotonoyl-CoA. Glutaryl-CoA + Electron-transferring flavoprotein <=> Crotonoyl-CoA + Reduced electron-transferring flavoprotein + CO2 (R02488, EC 1.3.8.6). Catalysed by glutaryl-CoA dehydrogenase: Mmcs_4147.
  Crotonoyl-CoA => (S)-3-Hydroxybutanoyl-CoA. (S)-3-Hydroxybutanoyl-CoA <=> Crotonoyl-CoA + H2O (R03026, EC 4.2.1.17). Catalysed by enoyl-CoA hydratase: Mmcs_4156, Mmcs_3623, Mmcs_2445, Mmcs_1858; 3-hydroxyacyl-CoA dehydrogenase / enoyl-CoA hydratase / 3-hydroxybutyryl-CoA epimerase: Mmcs_4492, Mmcs_1516.
  (S)-3-Hydroxybutanoyl-CoA => Acetoacetyl-CoA. (S)-3-Hydroxybutanoyl-CoA + NAD+ <=> Acetoacetyl-CoA + NADH + H+ (R01975, EC 1.1.1.35). Catalysed by 3-hydroxyacyl-CoA dehydrogenase / enoyl-CoA hydratase / 3-hydroxybutyryl-CoA epimerase: Mmcs_4492, Mmcs_1516.
  Acetoacetyl-CoA => Acetyl-CoA. 2 Acetyl-CoA <=> CoA + Acetoacetyl-CoA (R00238, EC 2.3.1.16, 2.3.1.9). Catalysed by acetyl-CoA C-acetyltransferase: Mmcs_2792, Mmcs_4678, Mmcs_4690, Mmcs_3224, Mmcs_3864, Mmcs_4152, Mmcs_4325, Mmcs_4493, Mmcs_1517, Mmcs_1758, Mmcs_3099, Mmcs_4636, Mmcs_0241, Mmcs_1779.
  5-Hydroxykynurenamine => 4,6-Dihydroxyquinoline. 5-Hydroxykynurenamine + H2O + Oxygen <=> 4,6-Dihydroxyquinoline + Ammonia + Hydrogen peroxide + H2O (R04908, EC 1.4.3.4). Catalysed by monoamine oxidase: Mmcs_1556.
  Serotonin => 5-Hydroxyindoleacetaldehyde. Serotonin + H2O + Oxygen <=> 5-Hydroxyindoleacetaldehyde + Ammonia + Hydrogen peroxide (R02908, EC 1.4.3.4). Catalysed by monoamine oxidase: Mmcs_1556.
  5-Hydroxyindoleacetaldehyde => 5-Hydroxyindoleacetate. 5-Hydroxyindoleacetaldehyde + NAD+ + H2O <=> 5-Hydroxyindoleacetate + H+ + NADH (R04903, EC 1.2.1.3). Catalysed by aldehyde dehydrogenase (NAD+): Mmcs_4578, Mmcs_0090, Mmcs_4395, Mmcs_0217, Mmcs_0307, Mmcs_1781, Mmcs_2542, Mmcs_2008, Mmcs_3676.
  Tryptamine => Indole-3-acetaldehyde. Tryptamine + H2O + Oxygen <=> Indole-3-acetaldehyde + Ammonia + Hydrogen peroxide (R02173, EC 1.4.3.4). Catalysed by monoamine oxidase: Mmcs_1556.
